Protein lipoylation via endogenous pathway in Legionella oakridgensis ATCC 33761 = DSM 21215

Class: Protein modification. Proteins placed by automatic annotation (unreviewed entries).

Sub-pathway: protein N(6)-(lipoyl)lysine from octanoyl-[acyl-carrier-protein]
Step 1 of 2: lipoyl(octanoyl) transferase (EC 2.3.1.181). Genes: lssX (Loa_01655, W0BEZ6)
  octanoyl-[ACP] + L-lysyl-[protein] = N(6)-octanoyl-L-lysyl-[protein] + holo-[ACP] + H(+) [RHEA:17665]
Step 2 of 2: lipoyl synthase (EC 2.8.1.8). Genes: lipA (Loa_02111, W0BCQ7)
  [[Fe-S] cluster scaffold protein carrying a second [4Fe-4S](2+) cluster] + N(6)-octanoyl-L-lysyl-[protein] + 2 oxidized [2Fe-2S]-[ferredoxin] + 2 S-adenosyl-L-methionine + 4 H(+) = [[Fe-S] cluster scaffold protein] + N(6)-[(R)-dihydrolipoyl]-L-lysyl-[protein] + 4 Fe(3+) + 2 hydrogen sulfide + 2 5'-deoxyadenosine + 2 L-methionine + 2 reduced [2Fe-2S]-[ferredoxin] [RHEA:16585]
